Organism: Rattus norvegicus (translated from human by orthology)
Evidence: text mining, prediction, high-throughput screens or automatic expansion of pathway diagrams; not curated as such by hand

Text-mined or predicted regulation:
1. Phosphorylation at Tyr336 by Fyn [KEA; PMID 17570479]; Insr [KEA; PMID 17570479]

Target: Hspa4
Identifier: O88600
Protein name: Heat shock 70 kDa protein 4